Purine metabolism in Cucumis sativus
Subsystem of Path2Models BMID000000142512, a genome-scale metabolic model of Cucumis sativus. It holds 84 reactions and 166 genes.
The model assigns no subsystems; reactions are grouped by the KEGG pathway of their KEGG reaction, so a group may be only a fragment of its pathway. Arrows are two-way because the pipeline did not curate directions.

reaction | equation | compartment | EC | gene rule | PMID
ATP:pyruvate 2-O-phosphotransferase | pyruvate + ATP <-> H(+) + ADP + phosphoenolpyruvate | intracellular | 2.7.1.40 | LOC101206887 or LOC101207102 or LOC101212411 or LOC101216029 or LOC101218017 or LOC101220786 or LOC101222828 or 101224496 or 101230604 or LOC101206522 or LOC101210301 or LOC101212831 or LOC101217169 or 101223760 or 101225373 | -
GTP:pyruvate 2-O-phosphotransferase | H(+) + pyruvate + GTP <-> H(+) + GDP(2-) + phosphoenolpyruvate | intracellular | 2.7.1.40 | LOC101206887 or LOC101207102 or LOC101212411 or LOC101216029 or LOC101218017 or LOC101220786 or LOC101222828 or 101224496 or 101230604 or LOC101206522 or LOC101210301 or LOC101212831 or LOC101217169 or 101223760 or 101225373 | -
2'-Deoxyguanosine 5'-diphosphate:oxidized-thioredoxin 2'-oxidoreductase | thioredoxin + GDP(2-) <-> thioredoxin disulfide + H2O + dGDP | intracellular | 1.17.4.1 | LOC101210105 or LOC101222416 | -
ATP:dGMP phosphotransferase | dGDP + ADP <-> ATP + dGMP(2-) | intracellular | 2.7.4.12, 2.7.4.8 | LOC101212263 or LOC101212920 | -
2'-Deoxyguanosine 5'-monophosphate phosphohydrolase | H2O + dGMP(2-) <-> 2'-deoxyguanosine + phosphate | intracellular | 3.1.3.2, 3.1.3.31, 3.1.3.5, 3.1.3.6, 3.6.1.11 | LOC101203747 or LOC101206491 or LOC101208126 or 101224052 or 101225362 | -
ATP:deoxyguanosine 5'-phosphotransferase | H(+) + dGMP(2-) + ADP <-> ATP + 2'-deoxyguanosine | intracellular | 2.7.1.113, 2.7.1.74 | LOC101203747 or LOC101206491 or LOC101208126 or 101224052 or 101225362 | -
2'-Deoxyguanosine 5'-triphosphate diphosphohydrolase | H2O + dGTP(3-) <-> H(+) + diphosphate(3-) + dGMP(2-) | intracellular | 3.5.4.25, 3.6.1.-, 3.6.1.19, 3.6.1.23, 3.6.1.55, 3.6.1.56 | LOC101218429 | -
5-phosphoribosylamine:diphosphate phospho-alpha-D-ribosyltransferase (glutamate-amidating) | H2O + L-glutamine zwitterion + 5-phosphoribosyl diphosphate <-> diphosphate(3-) + 5-phosphonato-D-ribosylaminium(1-) + L-glutamate | intracellular | 2.4.2.14 | LOC101203840 | -
Xanthosine-5'-phosphate:L-glutamine amido-ligase (AMP-forming) | H2O + 5'-xanthylate(2-) + ATP + L-glutamine zwitterion <-> 2 H(+) + diphosphate(3-) + GMP(3-) + AMP + L-glutamate | intracellular | 6.3.4.1, 6.3.5.2 | LOC101217911 | -
5'-Phosphoribosylformylglycinamide:L-glutamine amido-ligase (ADP-forming) | H2O + ATP + L-glutamine zwitterion + N(2)-formyl-N(1)-(5-phospho-D-ribosyl)glycinamide(2-) <-> H(+) + 2-(Formamido)-N1-(5-prime-phosphoribosyl)acetamidine + ADP + L-glutamate + phosphate | intracellular | 6.3.5.3 | LOC101204076 or 101230898 | -
2-(Formamido)-N1-(5-phosphoribosyl)acetamidine cyclo-ligase (ADP-forming) | H(+) + ATP + 2-(Formamido)-N1-(5-prime-phosphoribosyl)acetamidine <-> H(+) + 5-amino-1-(5-phosphonato-D-ribosyl)imidazol-3-ium + ADP + phosphate | intracellular | 6.3.3.1 | LOC101203249 or 101227445 | -
1-(5-phospho-D-ribosyl)-5-amino-4-imidazolecarboxylate carboxy-lyase | 2 H(+) + 5-amino-1-(5-phosphonato-D-ribosyl)imidazole-4-carboxylate <-> CO(2) + 5-amino-1-(5-phosphonato-D-ribosyl)imidazol-3-ium | intracellular | 4.1.1.21 | LOC101220975 | -
allantoate amidinohydrolase (decarboxylating) | 2 H(+) + H2O + allantoate <-> CO(2) + NH4(+) + (S)-2-ureidoglycine | intracellular | 3.5.3.9 | LOC101218785 or LOC101218785 | -
Ureidoglycine aminohydrolase | H2O + (S)-2-ureidoglycine <-> NH4(+) + (-)-ureidoglycolate | intracellular | 3.5.3.-, 3.5.3.9 | LOC101218090 or 101230608 | -
AMP aminohydrolase | H(+) + AMP + H2O <-> IMP(2-) + NH4(+) | intracellular | 3.5.4.17, 3.5.4.6 | LOC101212419 or 101230385 | -
IMP:L-aspartate ligase (GDP-forming) | H(+) + IMP(2-) + L-aspartate(1-) + GTP <-> 2 H(+) + GDP(2-) + N(6)-(1,2-dicarboxylatoethyl)-AMP(4-) + phosphate | intracellular | 6.3.4.4 | LOC101202854 | -
N6-(1,2-dicarboxyethyl)AMP AMP-lyase (fumarate-forming) | AMP + fumarate(2-) <-> N(6)-(1,2-dicarboxylatoethyl)-AMP(4-) | intracellular | 4.3.2.2 | LOC101209967 or 101226927 | -
GDP phosphohydrolase | H2O + GDP(2-) <-> H(+) + GMP(3-) + phosphate | intracellular | 3.6.1.42, 3.6.1.5, 3.6.1.6 | LOC101203551 or 101224969 | -
Xanthosine-5'-phosphate:ammonia ligase (AMP-forming) | 2 H(+) + diphosphate(3-) + GMP(3-) + AMP <-> NH4(+) + 5'-xanthylate(2-) + ATP | intracellular | 6.3.4.1, 6.3.5.2 | LOC101217911 | -
Deoxyadenosine aminohydrolase | H(+) + H2O + 2'-deoxyadenosine <-> NH4(+) + 2'-deoxyinosine | intracellular | 3.5.4.17, 3.5.4.4 | LOC101217089 | -
Adenosine aminohydrolase | H(+) + H2O + adenosine <-> NH4(+) + inosine | intracellular | 3.5.4.4 | LOC101217089 | -
Inosine 5'-monophosphate phosphohydrolase | inosine + phosphate <-> IMP(2-) + H2O | intracellular | 3.1.3.1, 3.1.3.31, 3.1.3.5 | LOC101203747 or LOC101206491 or LOC101208126 or 101224052 or 101225362 | -
IDP phosphohydrolase | H2O + IDP <-> H(+) + IMP(2-) + phosphate | intracellular | 3.1.3.2, 3.1.3.31, 3.6.1.15, 3.6.1.42, 3.6.1.5, 3.6.1.6, 3.6.1.9, 3.6.4.9 | LOC101203551 or 101224969 | -
IMP:NAD+ oxidoreductase | H(+) + NADH(2-) + 5'-xanthylate(2-) <-> IMP(2-) + H2O + NAD(+) | intracellular | 1.1.1.205 | LOC101217193 or 101228629 | -
IMP:diphosphate phospho-D-ribosyltransferase | hypoxanthine + 5-phosphoribosyl diphosphate <-> diphosphate(3-) + IMP(2-) | intracellular | 2.4.2.8 | LOC101219321 | -
Inosine 5'-triphosphate pyrophosphohydrolase | H2O + ITP(3-) <-> H(+) + diphosphate(3-) + IMP(2-) | intracellular | 3.6.1.-, 3.6.1.19, 3.6.1.8 | LOC101218429 | -
IMP 1,2-hydrolase (decyclizing) | IMP(2-) + H2O <-> 5-formamido-1-(5-phospho-D-ribosyl)imidazole-4-carboxamide(2-) | intracellular | 2.1.2.3, 3.5.4.10 | LOC101206006 or LOC101206006 or 101223563 | -
10-Formyltetrahydrofolate:5'-phosphoribosyl-5-amino-4-imidazolecarboxamide formyltransferase | 10-formyltetrahydrofolate(2-) + 5-amino-1-(5-phospho-D-ribosyl)imidazole-4-carboxamide(2-) <-> 5-formamido-1-(5-phospho-D-ribosyl)imidazole-4-carboxamide(2-) + (6S)-5,6,7,8-tetrahydrofolate | intracellular | 2.1.2.3 | LOC101206006 or LOC101206006 or 101223563 or LOC101203972 or LOC101216190 or 101223242 or 101227814 | -
5-formaminoimidazole-4-carboxamide-1-beta-D-ribofuranosyl 5'-monophosphate synthetase | ATP + 5-amino-1-(5-phospho-D-ribosyl)imidazole-4-carboxamide(2-) + formate <-> 5-formamido-1-(5-phospho-D-ribosyl)imidazole-4-carboxamide(2-) + ADP + phosphate | intracellular | 6.3.4.- | LOC101206006 or LOC101206006 or 101223563 | -
10-Formyltetrahydrofolate:5'-phosphoribosylglycinamide formyltransferase | H(+) + N(2)-formyl-N(1)-(5-phospho-D-ribosyl)glycinamide(2-) + (6S)-5,6,7,8-tetrahydrofolate <-> 10-formyltetrahydrofolate(2-) + N(1)-(5-phospho-D-ribosyl)glycinamide(1-) | intracellular | 2.1.2.2 | LOC101203972 or 101223242 or LOC101206006 or LOC101216190 or LOC101206006 or 101223563 or 101227814 | -
5-Phospho-D-ribosylamine:glycine ligase (ADP-forming) | H(+) + N(1)-(5-phospho-D-ribosyl)glycinamide(1-) + ADP + phosphate <-> glycine + ATP + 5-phosphonato-D-ribosylaminium(1-) | intracellular | 6.3.4.13 | LOC101209253 | -
5'-Inosinate phosphoribohydrolase | hypoxanthine + D-ribose 5-phosphate <-> IMP(2-) + H2O | intracellular | 3.2.2.12 | LOC101219321 | -
ATP:polynucleotide adenylyltransferase | ATP + A 3'-phosphopolynucleotide <-> diphosphate(3-) + A 3'-phosphopolynucleotide | intracellular | 2.7.7.19, 2.7.7.48, 2.7.7.6 | LOC101203505 or LOC101204777 or LOC101205163 or LOC101205880 or LOC101206603 or LOC101206748 or LOC101207169 or LOC101207932 or LOC101208535 or LOC101208578 or LOC101209100 or LOC101211228 or LOC101211588 or LOC101212145 or LOC101212403 or LOC101212587 or LOC101213105 or LOC101213971 or LOC101214176 or LOC101214828 or LOC101216069 or LOC101216683 or LOC101216823 or LOC101217365 or LOC101217800 or LOC101217931 or LOC101218763 or LOC101219320 or LOC101219658 or LOC101220087 or LOC101221697 or LOC101221800 or LOC101222454 or 101224003 or 101224839 or 101225977 or 101226107 or 101226871 or 101226962 or 101227010 or 101227511 or 101228200 or 101228297 or 101229142 or 101229252 or 101229486 or 101230188 or 101231699 or rpoA or rpoB or rpoC1 or rpoC2 | -
polyribonucleotide:phosphate adenylyltransferase | A 3'-phosphopolynucleotide + phosphate <-> A 3'-phosphopolynucleotide + ADP | intracellular | 2.7.7.8 | LOC101205015 or LOC101215444 or 101225610 | -
polyribonucleotide:phosphate guanylyltransferase | A 3'-phosphopolynucleotide + phosphate <-> GDP(2-) + A 3'-phosphopolynucleotide | intracellular | 2.7.7.8 | LOC101205015 or LOC101215444 or 101225610 | -
GTP:RNA guanylyltransferase (DNA-directed) | A 3'-phosphopolynucleotide + GTP <-> diphosphate(3-) + A 3'-phosphopolynucleotide | intracellular | 2.7.7.48, 2.7.7.6 | LOC101203505 or LOC101204777 or LOC101205163 or LOC101205880 or LOC101206603 or LOC101206748 or LOC101207169 or LOC101207932 or LOC101208535 or LOC101208578 or LOC101209100 or LOC101211228 or LOC101211588 or LOC101212145 or LOC101212403 or LOC101212587 or LOC101213105 or LOC101213971 or LOC101214176 or LOC101214828 or LOC101216069 or LOC101216683 or LOC101216823 or LOC101217365 or LOC101217800 or LOC101217931 or LOC101218763 or LOC101219320 or LOC101219658 or LOC101220087 or LOC101221697 or LOC101221800 or LOC101222454 or 101224003 or 101224839 or 101225977 or 101226107 or 101226871 or 101226962 or 101227010 or 101227511 or 101228200 or 101228297 or 101229142 or 101229252 or 101229486 or 101230188 or 101231699 or rpoA or rpoB or rpoC1 or rpoC2 | -
Deoxyadenosine 5'-triphosphate:DNA deoxynucleotidyltransferase (DNA-directed) | diphosphate(3-) + DNA <-> dATP + DNA | intracellular | 2.7.7.7 | LOC101202933 or LOC101203146 or LOC101206268 or LOC101208568 or LOC101209940 or LOC101211201 or LOC101212518 or LOC101217274 or LOC101218845 or LOC101219332 or LOC101221438 or 101226281 or 101228942 or 101228956 or 101229011 or LOC101222413 | -
ATP:dADP phosphotransferase | ATP + dADP <-> dATP + ADP | intracellular | 2.7.4.6 | LOC101206522 or LOC101210301 or LOC101212831 or LOC101217169 or 101223760 or 101225373 or LOC101206887 or LOC101207102 or LOC101212411 or LOC101216029 or LOC101218017 or LOC101220786 or LOC101222828 or 101224496 or 101230604 | -
dATP:pyruvate 2-O-phosphotransferase | pyruvate + dATP <-> H(+) + dADP + phosphoenolpyruvate | intracellular | 2.7.1.40 | LOC101206887 or LOC101207102 or LOC101212411 or LOC101216029 or LOC101218017 or LOC101220786 or LOC101222828 or 101224496 or 101230604 or LOC101206522 or LOC101210301 or LOC101212831 or LOC101217169 or 101223760 or 101225373 | -
2'-Deoxyadenosine 5'-diphosphate:oxidized-thioredoxin 2'-oxidoreductase | thioredoxin + ADP <-> thioredoxin disulfide + H2O + dADP | intracellular | 1.17.4.1 | LOC101210105 or LOC101222416 | -
ATP:dAMP phosphotransferase | dADP + ADP <-> ATP + dAMP | intracellular | 2.7.4.11, 2.7.4.3 | LOC101203230 or LOC101214286 or LOC101215517 or LOC101216714 or LOC101221935 or LOC101221997 or 101224883 or 101226743 or 101229319 or 101231943 | -
2'-Deoxyadenosine 5'-monophosphate phosphohydrolase | H2O + dAMP <-> 2'-deoxyadenosine + phosphate | intracellular | 3.1.3.5 | LOC101203747 or LOC101206491 or LOC101208126 or 101224052 or 101225362 | -
ATP:deoxyadenosine 5'-phosphotransferase | H(+) + dAMP + ADP <-> ATP + 2'-deoxyadenosine | intracellular | 2.7.1.74, 2.7.1.76 | LOC101203747 or LOC101206491 or LOC101208126 or 101224052 or 101225362 | -
dGTP:pyruvate 2-O-phosphotransferase | pyruvate + dGTP(3-) <-> H(+) + dGDP + phosphoenolpyruvate | intracellular | 2.7.1.40 | LOC101206887 or LOC101207102 or LOC101212411 or LOC101216029 or LOC101218017 or LOC101220786 or LOC101222828 or 101224496 or 101230604 or LOC101206522 or LOC101210301 or LOC101212831 or LOC101217169 or 101223760 or 101225373 | -
ATP:dGDP phosphotransferase | H(+) + ATP + dGDP <-> dGTP(3-) + ADP | intracellular | 2.7.4.6 | LOC101206522 or LOC101210301 or LOC101212831 or LOC101217169 or 101223760 or 101225373 or LOC101206887 or LOC101207102 or LOC101212411 or LOC101216029 or LOC101218017 or LOC101220786 or LOC101222828 or 101224496 or 101230604 | -
Deoxyguanosine 5'-triphosphate:DNA deoxynucleotidyltransferase (DNA-directed) | diphosphate(3-) + DNA <-> dGTP(3-) + DNA | intracellular | 2.7.7.7 | LOC101202933 or LOC101203146 or LOC101206268 or LOC101208568 or LOC101209940 or LOC101211201 or LOC101212518 or LOC101217274 or LOC101218845 or LOC101219332 or LOC101221438 or 101226281 or 101228942 or 101228956 or 101229011 or LOC101222413 | -
AMP:diphosphate phospho-D-ribosyltransferase | adenine + 5-phosphoribosyl diphosphate <-> diphosphate(3-) + AMP | intracellular | 2.4.2.7, 2.4.2.8 | LOC101215432 or LOC101216186 or LOC101218731 or 101228206 or 101231851 | -
XMP:pyrophosphate phosphoribosyltransferase | 9H-xanthine + 5-phosphoribosyl diphosphate <-> diphosphate(3-) + 5'-xanthylate(2-) | intracellular | 2.4.2.22, 2.4.2.8 | LOC101219321 | -
GMP:diphosphate 5-phospho-alpha-D-ribosyltransferase | guanine + 5-phosphoribosyl diphosphate <-> diphosphate(3-) + GMP(3-) | intracellular | 2.4.2.22, 2.4.2.7, 2.4.2.8 | LOC101219321 or LOC101215432 or LOC101216186 or LOC101218731 or 101228206 or 101231851 | -
Guanosine 5'-monophosphate phosphohydrolase | guanosine + phosphate <-> GMP(3-) + H2O | intracellular | 3.1.3.1, 3.1.3.2, 3.1.3.25, 3.1.3.31, 3.1.3.5, 3.1.3.6, 3.6.1.11 | LOC101203747 or LOC101206491 or LOC101208126 or 101224052 or 101225362 | -
ATP:GMP phosphotransferase | H(+) + GMP(3-) + ATP <-> GDP(2-) + ADP | intracellular | 2.7.4.8 | LOC101212263 or LOC101212920 | -
GTP phosphohydrolase | H(+) + H2O + GTP <-> H(+) + GDP(2-) + phosphate | intracellular | 3.6.1.15, 3.6.1.3, 3.6.1.5, 3.6.5.-, 3.6.5.1, 3.6.5.2, 3.6.5.3, 3.6.5.4, 3.6.5.5, 3.6.5.6, 3.6.5.n1 | LOC101203551 or 101224969 | -
ATP:GDP phosphotransferase | H(+) + GTP + ADP <-> ATP + GDP(2-) | intracellular | 2.7.4.6, 2.7.4.8 | LOC101206522 or LOC101210301 or LOC101212831 or LOC101217169 or 101223760 or 101225373 or LOC101206887 or LOC101207102 or LOC101212411 or LOC101216029 or LOC101218017 or LOC101220786 or LOC101222828 or 101224496 or 101230604 | -
GTP diphosphohydrolase (diphosphate-forming) | H2O + GTP <-> H(+) + diphosphate(3-) + GMP(3-) | intracellular | 3.5.4.25, 3.6.1.19, 3.6.1.55, 3.6.1.8, 3.6.1.9 | LOC101218429 | -
ATP:sulfate adenylyltransferase | H(+) + ATP + sulfate <-> diphosphate(3-) + adenosine 5'-phosphosulfate | intracellular | 2.7.7.4 | LOC101217416 or LOC101218495 or LOC101221111 | -
ATP:adenylylsulfate 3'-phosphotransferase | H(+) + 3'-phosphoadenosine-5'-phosphosulfate + ADP <-> adenosine 5'-phosphosulfate + ATP | intracellular | 2.7.1.25 | LOC101204217 or LOC101204776 or LOC101217416 or LOC101218495 or LOC101221111 or 101224484 or LOC101204881 or LOC101205596 or LOC101212119 or LOC101215869 or 101230340 | -
XTP pyrophosphohydrolase | H(+) + diphosphate(3-) + 5'-xanthylate(2-) <-> XTP(3-) + H2O | intracellular | 3.6.1.-, 3.6.1.19 | LOC101218429 | -
2'-Deoxyinosine-5'-triphosphate pyrophosphohydrolase | dITP + H2O <-> H(+) + diphosphate(3-) + dIMP | intracellular | 3.6.1.-, 3.6.1.19 | LOC101218429 | -
1-(5'-Phosphoribosyl)-5-amino-4-imidazolecarboxamide:pyrophosphate phosphoribosyltransferase | 5-phosphoribosyl diphosphate + 5-amino-4-imidazolecarboxyamide <-> diphosphate(3-) + 5-amino-1-(5-phospho-D-ribosyl)imidazole-4-carboxamide(2-) | intracellular | 2.4.2.7 | LOC101215432 or LOC101216186 or LOC101218731 or 101228206 or 101231851 | -
1-(5'-Phosphoribosyl)-5-amino-4-(N-succinocarboxamide)-imidazole AMP-lyase | (2S)-2-[5-amino-1-(5-O-phosphonato-beta-D-ribosyl)imidazole-4-carboxamido]succinate <-> 5-amino-1-(5-phospho-D-ribosyl)imidazole-4-carboxamide(2-) + fumarate(2-) | intracellular | 4.3.2.2 | LOC101209967 or 101226927 | -
Xanthosine 5'-phosphate phosphohydrolase | H2O + 5'-xanthylate(2-) <-> xanthosine + phosphate | intracellular | 3.1.3.5 | LOC101203747 or LOC101206491 or LOC101208126 or 101224052 or 101225362 | -
hypoxanthine:NAD+ oxidoreductase | H2O + hypoxanthine + NAD(+) <-> H(+) + NADH(2-) + 9H-xanthine | intracellular | 1.1.1.204, 1.17.1.4 | LOC101211977 | -
xanthine:NAD+ oxidoreductase | H(+) + NADH(2-) + 7,9-dihydro-1H-purine-2,6,8(3H)-trione <-> 9H-xanthine + H2O + NAD(+) | intracellular | 1.1.1.204, 1.17.1.4 | LOC101211977 | -
urate,NADH:oxygen oxidoreductase (5-hydroxyisourate forming) | H(+) + NADH(2-) + dioxygen + 7,9-dihydro-1H-purine-2,6,8(3H)-trione <-> 5-hydroxyisouric acid + H2O + NAD(+) | intracellular | 1.14.13.113 | LOC101206975 | -
Urate:oxygen oxidoreductase | H2O + dioxygen + 7,9-dihydro-1H-purine-2,6,8(3H)-trione <-> 5-hydroxyisouric acid + hydrogen peroxide | intracellular | 1.7.3.3 | LOC101206975 | -
Xanthine:oxygen oxidoreductase | hydrogen peroxide + 7,9-dihydro-1H-purine-2,6,8(3H)-trione <-> 9H-xanthine + H2O + dioxygen | intracellular | 1.17.3.2 | LOC101211977 | -
Hypoxanthine:oxygen oxidoreductase | H2O + hypoxanthine + dioxygen <-> 9H-xanthine + hydrogen peroxide | intracellular | 1.17.1.4, 1.17.3.2, 1.2.3.11 | LOC101211977 | -
Urea amidohydrolase | 2 H(+) + urea + H2O <-> CO(2) + 2 NH4(+) | intracellular | 3.5.1.5 | LOC101209590 | -
ATP:D-ribose-5-phosphate diphosphotransferase | H(+) + AMP + 5-phosphoribosyl diphosphate <-> ATP + D-ribose 5-phosphate | intracellular | 2.7.6.1 | LOC101223065 | -
D-Ribose 1,5-phosphomutase | alpha-D-ribose 1-phosphate(2-) <-> D-ribose 5-phosphate | intracellular | 5.4.2.2, 5.4.2.7 | LOC101209451 or LOC101218883 | -
ADP-ribose ribophosphohydrolase | H2O + ADP-D-ribose <-> 2 H(+) + AMP + D-ribose 5-phosphate | intracellular | 3.6.1.-, 3.6.1.13, 3.6.1.21, 3.6.1.53 | LOC101207870 | -
1-(5-Phosphoribosyl)-5-amino-4-carboxyimidazole:L-aspartate ligase (ADP-forming) | H(+) + (2S)-2-[5-amino-1-(5-O-phosphonato-beta-D-ribosyl)imidazole-4-carboxamido]succinate + ADP + phosphate <-> ATP + L-aspartate(1-) + 5-amino-1-(5-phosphonato-D-ribosyl)imidazole-4-carboxylate | intracellular | 6.3.2.6 | LOC101217870 or 101230596 | -
ATP phosphohydrolase | H2O + ATP <-> H(+) + ADP + phosphate | intracellular | 3.6.3.6 | LOC101203551 or 101224969 or 101231091 | -
ATP:ADP phosphatransferase | ATP + ADP <-> ATP + ADP | intracellular | 2.4.2.12, 2.7.4.6, 3.6.4.10 | LOC101206522 or LOC101210301 or LOC101212831 or LOC101217169 or 101223760 or 101225373 or LOC101206887 or LOC101207102 or LOC101212411 or LOC101216029 or LOC101218017 or LOC101220786 or LOC101222828 or 101224496 or 101230604 | -
ADP phosphohydrolase | H2O + ADP <-> H(+) + AMP + phosphate | intracellular | 3.1.3.1, 3.1.3.10, 3.1.3.2, 3.1.3.26, 3.1.3.31, 3.1.3.49, 3.1.3.8, 3.1.4.1, 3.1.4.16, 3.1.4.37, 3.6.1.1, 3.6.1.15, 3.6.1.18, 3.6.1.22, 3.6.1.42, 3.6.1.5, 3.6.1.53, 3.6.1.6, 3.6.1.9, 3.6.3.32, 3.6.4.2, 3.6.4.9 | LOC101203551 or 101224969 | -
ATP:AMP phosphotransferase | AMP + ATP <-> 2 ADP | intracellular | 2.7.4.3 | LOC101203230 or LOC101214286 or LOC101215517 or LOC101216714 or LOC101221935 or LOC101221997 or 101224883 or 101226743 or 101229319 or 101231943 | -
ATP:adenosine 5'-phosphotransferase | H(+) + AMP + ADP <-> adenosine + ATP | intracellular | 2.7.1.20, 2.7.1.74 | LOC101203595 or LOC101218678 or LOC101203747 or LOC101206491 or LOC101208126 or 101224052 or 101225362 | -
Adenosine 5'-monophosphate phosphohydrolase | adenosine + phosphate <-> AMP + H2O | intracellular | 3.1.3.1, 3.1.3.2, 3.1.3.31, 3.1.3.5, 3.1.3.6, 3.6.1.11, 3.6.1.5, 3.6.1.9 | LOC101203747 or LOC101206491 or LOC101208126 or 101224052 or 101225362 or LOC101203595 or LOC101218678 | -
Allantoin amidohydrolase | H2O + Allantoin <-> H(+) + allantoate | intracellular | 3.5.2.5 | LOC101208006 | -
guanosine 3'-diphosphate 5'-triphosphate 5'-phosphohydrolase | 2 H(+) + guanosine 3',5'-bis(diphosphate) + phosphate <-> H(+) + guanosine 3'-diphosphate 5'-triphosphate + H2O | intracellular | 3.6.1.11, 3.6.1.40 | LOC101206974 or 101231856 | -
ATP:dIDP phosphotransferase | dIDP + ATP <-> dITP + ADP | intracellular | 2.7.4.6 | LOC101206522 or LOC101210301 or LOC101212831 or LOC101217169 or 101223760 or 101225373 | -
P1,P3-bis(5'-adenosyl)-triphosphate adenylohydrolase | H2O + P(1),P(3)-bis(5'-adenosyl) triphosphate(4-) <-> 2 H(+) + AMP + ADP | intracellular | 3.6.1.29 | 101225913 | -
ATP:IDP phosphotransferase | H(+) + ATP + IDP <-> ITP(3-) + ADP | intracellular | 2.7.4.6 | LOC101206522 or LOC101210301 or LOC101212831 or LOC101217169 or 101223760 or 101225373 | -
ITP phosphohydrolase | H2O + ITP(3-) <-> H(+) + phosphate + IDP | intracellular | 3.1.3.2, 3.6.1.15, 3.6.1.28, 3.6.1.3, 3.6.1.5, 3.6.1.6, 3.6.1.9, 3.6.4.1, 3.6.4.13, 3.6.4.2, 3.6.4.8, 3.6.4.9, 3.6.5.3, 3.6.5.6 | LOC101203551 or 101224969 | -

Genes: LOC101206887, LOC101207102, LOC101212411, LOC101216029, LOC101218017, LOC101220786, LOC101222828, 101224496, 101230604, LOC101206522, LOC101210301, LOC101212831, LOC101217169, 101223760, 101225373, LOC101223065, LOC101209451, LOC101218883, LOC101210105, LOC101222416, LOC101211977, LOC101218090, 101230608, LOC101218785, LOC101203840, LOC101209253, LOC101203972, 101223242, LOC101206006, LOC101216190, 101223563, 101227814, LOC101203249, 101227445, LOC101209967, 101226927, LOC101217870, 101230596, LOC101220975, LOC101205015, LOC101215444, 101225610, LOC101203505, LOC101204777, LOC101205163, LOC101205880, LOC101206603, LOC101206748, LOC101207169, LOC101207932, LOC101208535, LOC101208578, LOC101209100, LOC101211228, LOC101211588, LOC101212145, LOC101212403, LOC101212587, LOC101213105, LOC101213971, LOC101214176, LOC101214828, LOC101216069, LOC101216683, LOC101216823, LOC101217365, LOC101217800, LOC101217931, LOC101218763, LOC101219320, LOC101219658, LOC101220087, LOC101221697, LOC101221800, LOC101222454, 101224003, 101224839, 101225977, 101226107, 101226871, 101226962, 101227010, 101227511, 101228200, 101228297, 101229142, 101229252, 101229486, 101230188, 101231699, rpoA, rpoB, rpoC1, rpoC2, LOC101202933, LOC101203146, LOC101206268, LOC101208568, LOC101209940, LOC101211201, LOC101212518, LOC101217274, LOC101218845, LOC101219332, LOC101221438, 101226281, 101228942, 101228956, 101229011, LOC101222413, LOC101203551, 101224969, 101231091, LOC101203230, LOC101214286, LOC101215517, LOC101216714, LOC101221935, LOC101221997, 101224883, 101226743, 101229319, 101231943, LOC101202854, LOC101212419, 101230385, LOC101203747, LOC101206491, LOC101208126, 101224052, 101225362, LOC101203595, LOC101218678, LOC101215432, LOC101216186, LOC101218731, 101228206, 101231851, LOC101217089, LOC101217193, 101228629, LOC101217911, LOC101219321, LOC101212263, LOC101212920, LOC101208006, LOC101206975, LOC101209590, LOC101206974, 101231856, LOC101217416, LOC101218495, LOC101221111, LOC101204217, LOC101204776, 101224484, LOC101204881, LOC101205596, LOC101212119, LOC101215869, 101230340, LOC101204076, 101230898, LOC101218429, LOC101207870, 101225913